Organism: Oryza sativa Japonica Group
Source: MapMan bin assignment (MapMan store resource 541)

Genes assigned to this bin (1):
- LOC4339576 (MACPF domain-containing protein NSL1)

MapMan bin: Multi-process regulation > Programmed Cell Death (PCD) system > regulatory protein (NSL1)
Identifier: 27.2.10
Parent bin: Multi-process regulation > Programmed Cell Death (PCD) system
